A KEGG organism pathway
Organism: Anaerobutyricum hallii (Prokaryotes > Bacteria > Clostridia > Anaerobutyricum)
Projected from a reference pathway through KEGG orthologs, so not all of it need apply to this organism.

## Reactions
- D-Glucose 1-phosphate => dTDP-glucose. dTTP + D-Glucose 1-phosphate <=> Diphosphate + dTDP-glucose (R02328, EC 2.7.7.24). Catalysed by glucose-1-phosphate thymidylyltransferase: EHLA_0296, EHLA_3126.
- dTDP-glucose => dTDP-4-oxo-6-deoxy-D-glucose. dTDP-glucose <=> dTDP-4-oxo-6-deoxy-D-glucose + H2O (R06513, EC 4.2.1.46). Catalysed by dTDP-glucose 4,6-dehydratase: EHLA_0295.

## Compounds on the reference map, across all species
D-Glucose 1-phosphate; dTDP-glucose; dTDP-4-amino-4,6-dideoxy-D-glucose; Acarbose; dTDP-4-oxo-6-deoxy-D-glucose; Validamycin A; 2-epi-5-epi-Valiolone; 2-epi-5-epi-Valiolone 7-phosphate; 5-epi-Valiolone 7-phosphate; 5-epi-Valiolone; 2-Keto-5-epi-valiolone; Valienone; Valienone 7-phosphate; Salbostatin; Cetoniacytone A; Validoxylamine A; alpha-D-Sedoheptulopyranose 7-phosphate; Acarbose 7IV-phosphate; 5-epi-Valiolol 7-phosphate; 1-epi-Valienol 7-phosphate; 1,7-Diphospho-1-epi-valienol; NDP-1-epi-valienol 7-phosphate; dTDP-acarviose-7-phosphate; 1-epi-Valienol 1-phosphate; NDP-1-epi-valienol; Salbostatin 6'-phosphate; Validamine 7-phosphate; Validone 7-phosphate; Validoxylamine A 7'-phosphate; 2-Amino-5-epi-valiolone; 2-Aminovalienone; Cetoniacytone B; Validamycin B; Valienol 1-phosphate; GDP-valienol; Valienol 7-phosphate

This pathway is Acarbose and validamycin biosynthesis - Anaerobutyricum hallii.
KEGG pathway ehl00525
Class: Metabolism > Biosynthesis of other secondary metabolites

## Related pathways
- Pentose phosphate pathway; Amino sugar and nucleotide sugar metabolism
